Glycogen biosynthesis in Fuerstiella marisgermanici

Class: Glycan biosynthesis. Proteins placed by automatic annotation (unreviewed entries).

Member: glucose-1-phosphate adenylyltransferase (EC 2.7.7.27). Genes: glgC_1 (Fuma_02597, A0A1P8WFZ8), glgC_3 (Fuma_04968, A0A1P8WML6)
  alpha-D-glucose 1-phosphate + ATP + H(+) = ADP-alpha-D-glucose + diphosphate [RHEA:12120]
Member: starch synthase (EC 2.4.1.21). Genes: glgA (Fuma_03436, A0A1P8WID7)
  [(1->4)-alpha-D-glucosyl](n) + ADP-alpha-D-glucose = [(1->4)-alpha-D-glucosyl](n+1) + ADP + H(+) [RHEA:18189]
Other members. Genes: glgC_2 (Fuma_04188, A0A1P8WKH6), glgB_2 (Fuma_06457, A0A1P8WRV2)
